Homologous recombination - Aotus nancymaae (Ma's night monkey)
KEGG pathway anan03440
Organism: Aotus nancymaae (Ma's night monkey) (Eukaryotes > Animals > Mammals > Primates)
Genes are placed on KEGG's reference pathway by orthology. The organism may not use every step.
Class: Genetic Information Processing > Replication and repair

Homologous recombination (HR) is essential for the accurate repair of DNA double-strand breaks (DSBs), potentially lethal lesions. HR takes place in the late S-G2 phase of the cell cycle and involves the generation of a single-stranded region of DNA, followed by strand invasion, formation of a Holliday junction, DNA synthesis using the intact strand as a template, branch migration and resolution. It is investigated that RecA/Rad51 family proteins play a central role. The breast cancer susceptibility protein Brca2 and the RecQ helicase BLM (Bloom syndrome mutated) are tumor suppressors that maintain genome integrity, at least in part, through HR.

Interactions and regulation (reference wiring, genes placed by orthology):
ATM phosphorylates BRCA1.
BRCA1 binds BRIP1, BARD1, RBBP8, PALB2 and ABRAXAS1.
BRCA1 is linked to BRCA2 and SEM1 (relation type not given).
RBBP8 binds MRE11.
BRIP1 binds TOPBP1.
BRCA2 binds SEM1.
PALB2 binds BRCA2.
RAD50 binds MRE11 and RBBP8.
RAD50 is linked to NBN (relation type not given).
BABAM1 binds BABAM2, BRCC3 and ABRAXAS1.
BABAM1 is linked to UIMC1 (relation type not given).
SYCP3 inhibits BRCA2.

Genes:
PNPT1 (105734429): polyribonucleotide nucleotidyltransferase 1, mitochondrial isoform X1 [K00962; EC 2.7.7.8]
CDK2 (105715927): cyclin-dependent kinase 2 [K02206; EC 2.7.11.22]
MCM5 (105704834): DNA replication licensing factor MCM5 [K02209; EC 5.6.2.3]
MCM7 (105732550): DNA replication licensing factor MCM7 [K02210; EC 5.6.2.3]
MCM4 (105710538): DNA replication licensing factor MCM4 [K02212; EC 5.6.2.3]
CHEK1 (105717868): serine/threonine-protein kinase CHEK1 [K02216; EC 2.7.11.1]
POLD1 (105724206): DNA polymerase delta subunit 1 [K02327; EC 2.7.7.7]
POLD2 (105708073): DNA polymerase delta subunit 2 [K02328]
MCM2 (105733402): DNA replication licensing factor MCM2 [K02540; EC 5.6.2.3]
MCM3 (105709626): DNA replication licensing factor MCM3 [K02541; EC 5.6.2.3]
MCM6 (105734032): DNA replication licensing factor MCM6 [K02542; EC 5.6.2.3]
RAD1 (105722474): cell cycle checkpoint protein [K02830; EC 3.1.11.2]
TOP3A (105707726): DNA topoisomerase III [K03165; EC 5.6.2.1]
TOP3B (105726900): DNA topoisomerase III [K03165; EC 5.6.2.1]
POLD3 (105729022): DNA polymerase delta subunit 3 [K03504]
POLD4 (105717611): DNA polymerase delta subunit 4 [K03505]
TP53 (105720742): tumor protein p53 [K04451]
RAD51 (105724132): (RefSeq) DNA repair protein RAD51 homolog 1 [K04482]
ATM (105732487): serine-protein kinase ATM [K04728; EC 2.7.11.1]
ATR (105706527): serine/threonine-protein kinase ATR [K06640; EC 2.7.11.1]
CHEK2 (105725784): serine/threonine-protein kinase CHEK2 [K06641; EC 2.7.11.1]
RAD17 (105723936): cell cycle checkpoint protein [K06662]
RPA1 (105714381): replication factor A1 [K07466]
MLH1 (105719567): DNA mismatch repair protein MLH1 [K08734]
MSH6 (105731833): DNA mismatch repair protein MSH6 [K08737]
BRCA2 (105726195): breast cancer 2 susceptibility protein [K08775]
MUS81 (105724407): crossover junction endonuclease MUS81 [K08991; EC 3.1.22.-]
SLX4 (105709694): structure-specific endonuclease subunit SLX4 (BTB/POZ domain-containing protein 12) [K10484]
105716697: ubiquitin-conjugating enzyme E2 N-like [K10580; EC 2.3.2.23]
105723630: ubiquitin-conjugating enzyme E2 N-like [K10580; EC 2.3.2.23]
UBE2N (105728772): ubiquitin-conjugating enzyme E2 N [K10580; EC 2.3.2.23]
HERC2 (105722679): E3 ubiquitin-protein ligase HERC2 [K10595; EC 2.3.2.26]
BRCA1 (105711233): breast cancer type 1 susceptibility protein [K10605; EC 2.3.2.27]
RAD18 (105730025): E3 ubiquitin-protein ligase RAD18 [K10627; EC 2.3.2.27]
BARD1 (105712672): BRCA1-associated RING domain protein 1 [K10683]
TOPBP1 (105716515): topoisomerase (DNA) II binding protein 1 [K10728]
RECQL4 (105731533): ATP-dependent DNA helicase Q4 [K10730; EC 5.6.2.4]
105708560: replication factor A3 [K10740]
RPA3 (105716176): replication factor A3 [K10740]
110567335: replication protein A 30 kDa subunit [K10741]
DNA2 (105716690): DNA replication ATP-dependent helicase/nuclease Dna2 [K10742; EC 5.6.2.3, 3.1.-.-]
EXO1 (105711124): exonuclease 1 [K10746; EC 3.1.-.-]
LIG1 (105713005): DNA ligase 1 [K10747; EC 6.5.1.1, 6.5.1.6, 6.5.1.7]
MRE11 (105711904): double-strand break repair protein MRE11 [K10865]
RAD50 (105711764): DNA repair protein RAD50 [K10866; EC 3.6.-.-]
NBN (105725878): nibrin [K10867]
RAD51B (105707248): RAD51-like protein 1 [K10869]
RAD51C (105712510): RAD51-like protein 2 [K10870]
RAD51D (105712453): RAD51-like protein 3 [K10871]
RAD52 (105705185): DNA repair and recombination protein RAD52 [K10873]
RAD54L (105705028): DNA repair and recombination protein RAD54 and RAD54-like protein [K10875; EC 5.6.2.-]
105733843: DNA repair and recombination protein RAD54B [K10877; EC 5.6.2.-]
XRCC2 (105710413): DNA-repair protein XRCC2 [K10879]
XRCC3 (105730153): DNA-repair protein XRCC3 [K10880]
SEM1 (105716190): (RefSeq) 26S proteasome complex subunit SEM1 [K10881]
FANCM (105719952): fanconi anemia group M protein [K10896]
PALB2 (105725605): partner and localizer of BRCA2 [K10897]
WRN (105728426): werner syndrome ATP-dependent helicase [K10900; EC 5.6.2.4]
BLM (105724936): bloom syndrome protein [K10901; EC 5.6.2.4]
RECQL5 (105718120): ATP-dependent DNA helicase Q5 [K10902; EC 5.6.2.4]
HUS1 (105721558): HUS1 checkpoint protein [K10903]
ATRIP (105727657): ATR interacting protein [K10905]
RMI1 (105730726): RecQ-mediated genome instability protein 1 [K10990]
RAD9A (105717608): cell cycle checkpoint control protein RAD9A [K10994; EC 3.1.11.2]
105706810: core histone macro-H2A.1 isoform X1 [K11251]
105719963: histone H2A type 2-A [K11251]
105721502: histone H2A type 1-D [K11251]
105721504: histone H2A type 1-B [K11251]
105731117: histone H2A type 3 [K11251]
110567348: histone H2A type 1-H-like [K11251]
110567865: histone H2A-Bbd type 2/3 [K11251]
110568402: histone H2A.Z-like isoform X1 [K11251]
PDS5B (105726198): sister chromatid cohesion protein PDS5 [K11267]
PDS5A (105732682): sister chromatid cohesion protein PDS5 [K11267]
105705224: histone H1.10 [K11275]
H1-4 (105721490): histone H1.4 [K11275]
H1-6 (105721495): histone H1t [K11275]
BRCC3 (105727252): BRCA1/BRCA2-containing complex subunit 3 [K11864; EC 3.4.19.-]
BABAM2 (105733081): BRCA1-A complex subunit BRE [K12173]
SLX1A (105725506): structure-specific endonuclease subunit SLX1 [K15078; EC 3.6.1.-]
PIF1 (105710691): ATP-dependent DNA helicase PIF1 [K15255; EC 5.6.2.3]
GEN1 (105707789): holliday junction resolvase GEN1/YEN1 [K15338; EC 3.1.-.-]
BRIP1 (105712499): fanconi anemia group J protein [K15362; EC 5.6.2.3]
135270605: recQ-mediated genome instability protein 2-like [K15365]
PIAS4 (105705975): E3 SUMO-protein ligase PIAS4 [K16065; EC 2.3.2.27]
SYCP3 (105728714): synaptonemal complex protein 3 [K19528]
RBBP8 (105712102): DNA endonuclease RBBP8 [K20773; EC 3.1.-.-]
ABRAXAS1 (105713336): BRCA1-A complex subunit Abraxas [K20774]
UIMC1 (105707133): BRCA1-A complex subunit RAP80 [K20775]
BABAM1 (105710995): BRISC and BRCA1-A complex member 1 [K20776]
MDC1 (105704567): mediator of DNA damage checkpoint protein 1 [K20780]
TP53BP1 (105710016): tumor suppressor p53-binding protein 1 [K20915]
NSMCE2 (105716811): E3 SUMO-protein ligase NSE2 [K22756; EC 2.3.2.-]
FIGNL1 (105721715): fidgetin-like protein 1 [K22766; EC 5.6.2.-]
SMC5 (105718218): structural maintenance of chromosomes protein 5 [K22803]
SMC6 (105707743): structural maintenance of chromosomes protein 6 [K22804]
SPIDR (105710548): DNA repair-scaffolding protein [K22806]
NSMCE1 (105725534): non-structural maintenance of chromosomes element 1 [K22817; EC 2.3.2.27]
NSMCE3 (105730949): non-structural maintenance of chromosomes element 3 [K22823]
NSMCE4A (105717985): non-structural maintenance of chromosomes element 4 [K22825]
ZSWIM7 (105732815): zinc finger SWIM domain-containing protein 7 [K25770]
